A KEGG organism pathway
Organism: Maricurvus nonylphenolicus (Prokaryotes > Bacteria > other Gammaproteobacteria > Maricurvus)
The steps and any description are KEGG's general ones. This genome's genes are matched to them by orthology.
Only part of this genome's gene assignments is listed here.

[Interactions and regulation (reference wiring, genes placed by orthology)]
Orthophosphate is linked to the complex of pstB + pstA + pstC (relation type not given).
Spermidine/Putrescine is linked to spuD (relation type not given).
Molybdate is linked to the complex of modB + modA (relation type not given).
Lipopolysaccharide is linked to the complex of lptB + lptG + lptF (relation type not given).
Heme is linked to the complex of ccmA + ccmB (relation type not given).
Zinc cation is linked to the complex of znuC + znuB + znuA (relation type not given).

[Genes]
modB (R50073_39590): molybdate ABC transporter permease subunit [K02018]
modA (R50073_39600): molybdate transport system substrate-binding protein [K02020]
pstB (R50073_48470): phosphate ABC transporter ATP-binding protein PstB [K02036; EC 7.3.2.1]
pstC (R50073_48490): phosphate transport system permease protein [K02037]
pstA (R50073_48480): phosphate transport system permease protein [K02038]
ccmA (R50073_21660): heme exporter protein A [K02193; EC 7.6.2.5]
ccmB (R50073_21670): heme exporter protein B [K02194]
ccmD (R50073_21690): heme exporter protein D [K02196]
lptB (R50073_36050): lipopolysaccharide export system ATP-binding protein [K06861; EC 7.5.2.5]
lptF (R50073_15230): lipopolysaccharide export system permease protein [K07091]
ftsX (R50073_00630): cell division transport system permease protein [K09811]
ftsE (R50073_00620): cell division transport system ATP-binding protein [K09812]
znuA (R50073_00420): zinc transport system substrate-binding protein [K09815]
znuB (R50073_00390): zinc transport system permease protein [K09816]
znuC (R50073_00400): zinc transport system ATP-binding protein [K09817; EC 7.2.2.20]
spuD (R50073_45460): spermidine/putrescine transport system substrate-binding protein [K11069]
lptG (R50073_15240): lipopolysaccharide export system permease protein [K11720]
R50073_25790: ABC transporter permease [K13895]
R50073_28330: ABC transporter ATP-binding protein/permease [K24821]

This pathway is ABC transporters - Maricurvus nonylphenolicus.
KEGG pathway mny02010
Class: Environmental Information Processing > Membrane transport
